MapMan bin: Nutrient uptake > metal homeostasis > iron > long-distance iron transport > ferric cation chelator protein (FPN)
Species: Pisum sativum
Database: MapMan bin assignment (PLAZA 5.0)
Identifier: 25.4.2.5.2
Parent bin: Nutrient uptake > metal homeostasis > iron > long-distance iron transport

Genes assigned to this bin (1):
- Psat7g249920
